# Multi-process regulation > phosphatidylinositol and inositol phosphate system > biosynthesis > inositol phosphate kinase activities > inositol trisphosphate kinase (ITPK4)

Organism: Calamus simplicifolius
Source: MapMan bin assignment (PLAZA 5.0)

Genes assigned to this bin (1):
- CALSI_Maker00043071

Identifier: 27.5.1.5.4
Parent bin: Multi-process regulation > phosphatidylinositol and inositol phosphate system > biosynthesis > inositol phosphate kinase activities
